One subsystem of 1926276.3 (emmamglass/ProbioticsAndWomensHealth), a genome-scale metabolic model of Actinomyces culturomici: 18 reactions and 21 genes.
The model file names no subsystems; reactions are grouped by the subsystem or pathway that their identifiers have in BiGG, VMH, KEGG or MetaCyc, so a group may be only a fragment of its pathway.
The model names genes by KEGG entries, such as soo:FBF35_01815. These are probably homologs, not this organism's own genes.

1. O-Succinylbenzoate:CoA ligase (AMP-forming), EC 6.2.1.26
   Succinylbenzoate + CoA + ATP -> Succinylbenzoyl-CoA + PPi + AMP + H+  (cytosol)
   Genes: soo:FBF35_01815 or mmas:MYMAC_003473

2. Naphthoate Synthase, EC 4.1.3.36
   H+ + Succinylbenzoyl-CoA <-> H2O + 1,4-Dihydroxy-2-naphthoyl-CoA  (cytosol)
   Genes: soo:FBF35_01860

3. 1,4-dihydroxy-2-naphthoyl-CoA hydrolase, EC 3.1.2.28
   1,4-Dihydroxy-2-naphthoyl-CoA + H2O -> 1-4-Dihydroxy-2-naphthoate + CoA + H+  (cytosol)
   Genes: soo:FBF35_05605

4. rxn04673, EC 2.5.1.-
   1-4-Dihydroxy-2-naphthoate + Phytyl diphosphate -> Demethylphylloquinone + CO2 + PPi + 2 H+  (cytosol)
   Genes: soo:FBF35_01810

5. rxn04674, EC 2.1.1.163
   Demethylphylloquinone + S-Adenosyl-L-methionine -> Vitamin K1 + S-Adenosyl-homocysteine + H+  (cytosol)
   Genes: nwr:E3U44_02470 or soo:FBF35_01885 or sap:Sulac_2345 or abao:BEQ56_01655

6. R08774, EC 2.1.1.201
   S-Adenosyl-L-methionine + 2-Polyprenyl-6-methoxy-1,4-benzoquinone <-> 2-Polyprenyl-3-methyl-6-methoxy-1,4-benzoquinone + S-Adenosyl-homocysteine + H+  (cytosol)
   Genes: nwr:E3U44_02470 or soo:FBF35_01885 or sap:Sulac_2345 or abao:BEQ56_01655

7. S-Adenosyl-L-Methione:Demethylmenaquinone Methyltransferase, EC 2.1.1.163
   2dmmq7 + S-Adenosyl-L-methionine <-> mql7 + S-Adenosyl-homocysteine + H+  (cytosol)
   Genes: nwr:E3U44_02470 or soo:FBF35_01885 or sap:Sulac_2345 or abao:BEQ56_01655

8. S-adenosyl-L-methione:demethylmenaquinol methyltransferase, EC 2.1.1.163
   Demethylmenaquinol + S-Adenosyl-L-methionine <-> Menaquinol + S-Adenosyl-homocysteine + H+  (cytosol)
   Genes: nwr:E3U44_02470 or soo:FBF35_01885 or sap:Sulac_2345 or abao:BEQ56_01655

9. R05614, EC 2.1.1.64
   2-Octaprenyl-3-methyl-5-hydroxy-6-methoxy-1,4-benzoquinone + S-Adenosyl-L-methionine <-> Ubiquinone-8 + S-Adenosyl-homocysteine + 3 H+  (cytosol)
   Genes: ccn:H924_05950 or sal:Sala_0011

10. S-Adenosyl-L-Methionine:3-(All-Trans-Octaprenyl)Benzene-1,2-Diol 2-O-Methyltransferase, EC 2.1.1.222
   2-Octaprenyl-6-hydroxyphenol + S-Adenosyl-L-methionine <-> 2-Octaprenyl-6-methoxyphenol + S-Adenosyl-homocysteine + H+  (cytosol)
   Genes: ccn:H924_05950 or sal:Sala_0011

11. S-Adenosyl-L-Methionine:3-Polyprenylcatechol 1-O-Methyltransferase;, EC 2.1.1.-, 2.1.1.222
   3-Polyprenylcatechol + S-Adenosyl-L-methionine <-> 2-Polyprenyl-6-methoxyphenol + S-Adenosyl-homocysteine + H+  (cytosol)
   Genes: ccn:H924_05950 or sal:Sala_0011

12. R08781, EC 2.1.1.114, 2.1.1.64
   2-Polyprenyl-3-methyl-5-hydroxy-6-methoxy-1,4-benzoquinone + S-Adenosyl-L-methionine <-> S-Adenosyl-homocysteine + Q  (cytosol)
   Genes: ccn:H924_05950 or sal:Sala_0011

13. Nadh:Menaquinone Oxidoreductase, EC 1.6.5.2
   NADH + H+ + mql7 <-> NAD + Menaquinol  (cytosol)
   Genes: dat:HRM2_16600 or fki:FK004_05220 or soo:FBF35_10240

14. rxn03397_c, EC 2.1.1.201
   2-Octaprenyl-6-methoxy-1,4-benzoquinone + S-Adenosyl-L-methionine -> 2-Octaprenyl-3-methyl-6-methoxy-1,4-benzoquinone + S-Adenosyl-homocysteine + H+  (cytosol)
   Genes: nwr:E3U44_02470 or soo:FBF35_01885 or sap:Sulac_2345 or abao:BEQ56_01655

15. Tyrosine Transaminase, EC 2.6.1.1, 2.6.1.5, 2.6.1.57
   L-Tyrosine + 2-Oxoglutarate <-> p-hydroxyphenylpyruvate + L-Glutamate  (cytosol)
   Genes: ard:AXF14_09315 or soo:FBF35_09975 or soo:FBF35_02155 or dra:DR_0623

16. R08588, EC 1.21.-.-
   Dehypoxanthine futalosine -> Cyclic de-hypoxanthine futalosine + 2 H+  (cytosol)
   Genes: tts:Ththe16_1102

17. Menf, EC 5.4.4.2, 5.4.99.6
   Chorismate <-> Isochorismate  (cytosol)
   Genes: soo:FBF35_01880

18. Sephchc Synthase, EC 2.2.1.9
   Isochorismate + 2-Oxoglutarate + H+ -> 2-Succinyl-5-enolpyruvyl-6-hydroxy-3-cyclohexene-1-carboxylate + CO2  (cytosol)
   Genes: soo:FBF35_01870

Genes: soo:FBF35_01815, mmas:MYMAC_003473, nwr:E3U44_02470, soo:FBF35_01885, sap:Sulac_2345, abao:BEQ56_01655, ard:AXF14_09315, soo:FBF35_09975, soo:FBF35_02155, dra:DR_0623, ccn:H924_05950, sal:Sala_0011, tts:Ththe16_1102, soo:FBF35_01870, soo:FBF35_05605, dat:HRM2_16600, fki:FK004_05220, soo:FBF35_10240, soo:FBF35_01810, soo:FBF35_01860, soo:FBF35_01880

Subsystem: Ubiquinone and other terpenoid-quinone biosynthesis